L-isoleucine biosynthesis in Clostridium puniceum

Class: Amino-acid biosynthesis. Proteins placed by automatic annotation (unreviewed entries).

Sub-pathway: 2-oxobutanoate from L-threonine
Step 1 of 1: threonine ammonia-lyase (EC 4.3.1.19). Genes: tdcB (CLPUN_12180, A0A1S8TTP4)
  L-threonine = 2-oxobutanoate + NH4(+) [RHEA:22108]

Sub-pathway: 2-oxobutanoate from pyruvate
Step 1 of 3: (R)-citramalate synthase (EC 2.3.3.21). Genes: leuA_1 (CLPUN_01580, A0A1S8TXI7)
  pyruvate + acetyl-CoA + H2O = (3R)-citramalate + CoA + H(+) [RHEA:19045]

Sub-pathway: L-isoleucine from 2-oxobutanoate
Step 1 of 4: acetolactate synthase (EC 2.2.1.6). Genes: ilvN (CLPUN_41670, A0A1S8T8A3), ilvB_3 (CLPUN_41680, A0A1S8T8K3), ilvH (CLPUN_01590, A0A1S8TXN3), ilvB_1 (CLPUN_01540, A0A1S8TXY9)
  2 pyruvate + H(+) = (2S)-2-acetolactate + CO2 [RHEA:25249]
Step 2 of 4: ketol-acid reductoisomerase (NADP(+)) (EC 1.1.1.86); ketol-acid reductoisomerase [NAD(P)(+)] (EC 1.1.1.383). Genes: ilvC_1 (CLPUN_01530, A0A1S8TXJ0)
  (2R)-2,3-dihydroxy-3-methylbutanoate + NADP(+) = (2S)-2-acetolactate + NADPH + H(+) [RHEA:22068]
  (2R,3R)-2,3-dihydroxy-3-methylpentanoate + NADP(+) = (S)-2-ethyl-2-hydroxy-3-oxobutanoate + NADPH + H(+) [RHEA:13493]
Step 3 of 4: dihydroxy-acid dehydratase (EC 4.2.1.9). Genes: ilvD_1 (CLPUN_32970, A0A1S8TCM1)
  (2R)-2,3-dihydroxy-3-methylbutanoate = 3-methyl-2-oxobutanoate + H2O [RHEA:24809]
  (2R,3R)-2,3-dihydroxy-3-methylpentanoate = (S)-3-methyl-2-oxopentanoate + H2O [RHEA:27694]
Step 4 of 4: branched-chain-amino-acid transaminase (EC 2.6.1.42). Genes: ilvK (CLPUN_39730, A0A1S8T973)
  L-leucine + 2-oxoglutarate = 4-methyl-2-oxopentanoate + L-glutamate [RHEA:18321]
  L-valine + 2-oxoglutarate = 3-methyl-2-oxobutanoate + L-glutamate [RHEA:24813]
  L-isoleucine + 2-oxoglutarate = (S)-3-methyl-2-oxopentanoate + L-glutamate [RHEA:24801]
